Transport in Lactobacillus kimchicus JCM 15530
Subsystem of EMBL GEMs Lactobacillus kimchicus JCM 15530, a genome-scale metabolic model of Lactobacillus kimchicus JCM 15530. It holds 85 reactions and 94 genes.
The model file names no subsystems; reactions are grouped by the subsystem or pathway that their identifiers have in BiGG, VMH, KEGG or MetaCyc, so a group may be only a fragment of its pathway.

reaction | equation | compartment | EC | gene rule | PMID
3AMPt6: 3  AMP transport inout via proton symport | 3'-AMP [extracellular space] + H+ [extracellular space] <=> H+ [cytosol] + 3'-AMP [cytosol] | several | - | - | -
3CMPt6: 3  CMP transport in via proton symport | 3'-cmp [extracellular space] + H+ [extracellular space] <=> H+ [cytosol] + 3'-cmp [cytosol] | several | - | - | -
3GMPt6: Guanosine 3  phsophate transport inout via proton symport | 3'-GMP [extracellular space] + H+ [extracellular space] <=> H+ [cytosol] + 3'-GMP [cytosol] | several | - | - | -
3UMPt6: 3  UMP transport in via proton symport | 3'-UMP [extracellular space] + H+ [extracellular space] <=> H+ [cytosol] + 3'-UMP [cytosol] | several | - | - | -
5MTRt2: 5 Methylthio D ribose transport inout via proton symport | 5-Methylthio-D-ribose [extracellular space] + H+ [extracellular space] <=> 5-Methylthio-D-ribose [cytosol] + H+ [cytosol] | several | - | - | -
ABTt_1: L arabinitol transport via passive diffusion | L Arabinitol [extracellular space] <=> L Arabinitol [cytosol] | several | - | - | -
ALAabc: L-alanine transport via ABC system | ATP [cytosol] + H2O [cytosol] + L-Alanine [extracellular space] => ADP [cytosol] + L-Alanine [cytosol] + H+ [cytosol] + Phosphate [cytosol] | several | - | WP_055679804.1 and WP_055679805.1 and WP_055679806.1 and WP_056942636.1 and WP_056942670.1 | -
ASPt2r: L aspartate reversible transport via proton symport | L-Aspartate [extracellular space] + H+ [extracellular space] <=> L-Aspartate [cytosol] + H+ [cytosol] | several | - | WP_056943197.1 | -
BALAt2r: Beta Alanine transport in via proton symport | Beta-Alanine [extracellular space] + H+ [extracellular space] => Beta-Alanine [cytosol] + H+ [cytosol] | several | - | WP_056942030.1 | -
CA2abc1: Calcium efflux  via ABC system | ATP [cytosol] + Calcium [cytosol] + H2O [cytosol] => ADP [cytosol] + H+ [cytosol] + Phosphate [cytosol] + Calcium [extracellular space] | several | 3.6.3, 3.6.3.8 | WP_056942395.1 | -
CD2abc1: Cadmium transport out via ABC system | ATP [cytosol] + Cadmium [cytosol] + H2O [cytosol] => ADP [cytosol] + H+ [cytosol] + Phosphate [cytosol] + Cadmium [extracellular space] | several | 3.6.3.46 | WP_056942265.1 or WP_056942288.1 | -
CD2t4: Cadminum transport out via antiport | Cadmium [cytosol] + H+ [extracellular space] + Potassium [extracellular space] => H+ [cytosol] + Potassium [cytosol] + Cadmium [extracellular space] | several | - | WP_054659393.1 | -
CEL6abc: Oligo-cellulose (6) transport via ABC system | ATP [cytosol] + H2O [cytosol] + Cellulose (n=6 repeating units) [extracellular space] => ADP [cytosol] + H+ [cytosol] + Phosphate [cytosol] + Cellulose (n=6 repeating units) [cytosol] | several | - | - | -
CHLabc: Choline transport via ABC system | ATP [cytosol] + H2O [cytosol] + Choline [extracellular space] => ADP [cytosol] + Choline [cytosol] + H+ [cytosol] + Phosphate [cytosol] | several | - | (WP_056942285.1 and WP_056942286.1) or (WP_054660040.1 and WP_056942763.1 and WP_056942764.1 and WP_056942765.1) | -
CHOLSabc_1: Choline sulfate transport in via ABC system | ATP [cytosol] + H2O [cytosol] + Choline sulfate [extracellular space] => ADP [cytosol] + H+ [cytosol] + Phosphate [cytosol] + Choline sulfate [cytosol] | several | - | WP_054660040.1 and WP_056942763.1 and WP_056942764.1 and WP_056942765.1 | -
COabc: Cobalt transport via ABC system | ATP [cytosol] + H2O [cytosol] + Co2+ [extracellular space] => ADP [cytosol] + Co2+ [cytosol] + H+ [cytosol] + Phosphate [cytosol] | several | - | WP_054659459.1 and WP_056942101.1 and WP_056942177.1 | -
CRNabc: L-carnitine transport via ABC system | ATP [cytosol] + H2O [cytosol] + L-Carnitine [extracellular space] => ADP [cytosol] + L-Carnitine [cytosol] + H+ [cytosol] + Phosphate [cytosol] | several | - | (WP_056942285.1 and WP_056942286.1) or (WP_054660040.1 and WP_056942763.1 and WP_056942764.1 and WP_056942765.1) | -
CSNt2: Cytosine transport in via proton symport | Cytosine [extracellular space] + H+ [extracellular space] => Cytosine [cytosol] + H+ [cytosol] | several | - | WP_054660148.1 or WP_056942080.1 | -
DACTt3: Diacetyl transport out via proton antiport | H+ [extracellular space] + Diacetyl [cytosol] => H+ [cytosol] + Diacetyl [extracellular space] | several | - | - | -
DALAt2r: D-alanine transport via proton symport | D-Alanine [extracellular space] + H+ [extracellular space] <=> D-Alanine [cytosol] + H+ [cytosol] | several | - | WP_056942281.1 or WP_056942905.1 | -
DDCAt2pp: Dodecanoate transport via proton symport | Dodecanoate (n-C12:0) [periplasm] + H+ [periplasm] => Dodecanoate (n-C12:0) [cytosol] + H+ [cytosol] | several | - | - | -
DIPEPabc15: Dipeptide transport via ABC system  cgly | ATP [cytosol] + H2O [cytosol] + Cys-Gly [extracellular space] => ADP [cytosol] + Cys-Gly [cytosol] + H+ [cytosol] + Phosphate [cytosol] | several | - | WP_056942015.1 and WP_056942016.1 and WP_056942017.1 and WP_056942168.1 | -
DSERt2: D-serine transport via proton symport | H+ [extracellular space] + D-Serine [extracellular space] <=> H+ [cytosol] + D-Serine [cytosol] | several | - | WP_056942281.1 or WP_056942905.1 | -
FE2abc: Iron (II) transport via ABC system | ATP [cytosol] + H2O [cytosol] + Fe2+ [extracellular space] => ADP [cytosol] + Fe2+ [cytosol] + H+ [cytosol] + Phosphate [cytosol] | several | - | WP_056941598.1 or WP_056941805.1 or WP_056942827.1 | -
FE3abc: Iron (III) transport via ABC system | ATP [cytosol] + H2O [cytosol] + Fe3+ [extracellular space] => ADP [cytosol] + Fe3+ [cytosol] + H+ [cytosol] + Phosphate [cytosol] | several | 3.6.3.30 | WP_054659376.1 and WP_054660529.1 and WP_056941604.1 | -
FRUt3: D-fructose transport in via proton symport (periplasm) | D-Fructose [periplasm] + H+ [periplasm] => D-Fructose [cytosol] + H+ [cytosol] | several | - | WP_055679643.1 | -
GBBTNabc: Gamma butyrobetaine transport in via ABC system | ATP [cytosol] + H2O [cytosol] + Gamma-butyrobetaine [extracellular space] => ADP [cytosol] + Gamma-butyrobetaine [cytosol] + H+ [cytosol] + Phosphate [cytosol] | several | - | WP_054660040.1 and WP_056942763.1 and WP_056942764.1 and WP_056942765.1 | -
GLCNt2ir: D gluconate transport via proton symport | H+ [extracellular space] + D Gluconate [extracellular space] => H+ [cytosol] + D Gluconate [cytosol] | several | - | WP_054659479.1 | -
GLCNt2r: D-gluconate transport via proton symport, reversible | D-Gluconate [extracellular space] + H+ [extracellular space] <=> D-Gluconate [cytosol] + H+ [cytosol] | several | - | WP_054659479.1 | -
GLNabc: L-glutamine transport via ABC system | ATP [cytosol] + H2O [cytosol] + L-Glutamine [extracellular space] => ADP [cytosol] + L-Glutamine [cytosol] + H+ [cytosol] + Phosphate [cytosol] | several | 3.6.3.21 | (WP_054659220.1 and WP_056941976.1 and WP_056942744.1) or (WP_054659293.1 and WP_054659295.1 and WP_056942013.1 and WP_056942899.1) or (WP_056942717.1 and WP_056942718.1 and WP_056942719.1 and WP_056942720.1) | -
GLUabc: L-glutamate transport via ABC system | ATP [cytosol] + H2O [cytosol] + L-Glutamate [extracellular space] => ADP [cytosol] + L-Glutamate [cytosol] + H+ [cytosol] + Phosphate [cytosol] | several | 3.6.3.21 | WP_056941808.1 and WP_056942899.1 | -
GLUt2r: L glutamate transport via proton symport  reversible | L-Glutamate [extracellular space] + H+ [extracellular space] <=> L-Glutamate [cytosol] + H+ [cytosol] | several | - | WP_056942386.1 or WP_056943197.1 | -
GLUCAN2abc: Glucan transport via ATP transporter | ATP [cytosol] + H2O [cytosol] + Beta-1,3/1,4-glucan (Barley, n=6, Glc beta1->3,4 Glc) [extracellular space] => ADP [cytosol] + H+ [cytosol] + Phosphate [cytosol] + Beta-1,3/1,4-glucan (Barley, n=6, Glc beta1->3,4 Glc) [cytosol] | several | - | - | -
GLUCANabc: Glucan transport via ATP transporter | ATP [cytosol] + H2O [cytosol] + Beta-1,3/1,4-glucan (Barley, n=4, Glc beta1->3,4 Glc) [extracellular space] => ADP [cytosol] + H+ [cytosol] + Phosphate [cytosol] + Beta-1,3/1,4-glucan (Barley, n=4, Glc beta1->3,4 Glc) [cytosol] | several | - | - | -
GLUt4: Na+/glutamate symport | L-Glutamate [extracellular space] + Sodium [extracellular space] => L-Glutamate [cytosol] + Sodium [cytosol] | several | - | WP_056943197.1 | -
GLYBabc: Glycine betaine transport via ABC system | ATP [cytosol] + H2O [cytosol] + Glycine betaine [extracellular space] => ADP [cytosol] + Glycine betaine [cytosol] + H+ [cytosol] + Phosphate [cytosol] | several | - | (WP_056942285.1 and WP_056942286.1) or (WP_054659489.1 and WP_056941937.1 and WP_056941938.1) or (WP_054660040.1 and WP_056942763.1 and WP_056942764.1 and WP_056942765.1) | -
GLYBt2r: Glycine betaine transport via proton symport, reversible | Glycine betaine [extracellular space] + H+ [extracellular space] <=> Glycine betaine [cytosol] + H+ [cytosol] | several | - | - | -
GLYCt1: Glycerol transport via uniport (facilitated diffusion) | Glycerol [extracellular space] => Glycerol [cytosol] | several | - | WP_056942944.1 | -
HDCAt2pp: Hexadecanoate transport via proton symport | H+ [periplasm] + Hexadecanoate (n-C16:0) [periplasm] => H+ [cytosol] + Hexadecanoate (n-C16:0) [cytosol] | several | - | WP_055679759.1 | -
ILEabc: L-isoleucine transport via ABC system | ATP [cytosol] + H2O [cytosol] + L-Isoleucine [extracellular space] => ADP [cytosol] + H+ [cytosol] + L-Isoleucine [cytosol] + Phosphate [cytosol] | several | - | WP_055679804.1 and WP_055679805.1 and WP_055679806.1 and WP_056942636.1 and WP_056942670.1 | -
ILEt2r: L isoleucine reversible transport via proton symport | H+ [extracellular space] + L-Isoleucine [extracellular space] <=> H+ [cytosol] + L-Isoleucine [cytosol] | several | - | WP_056942712.1 | -
INSTt2: Inositol transport in via proton symport | H+ [extracellular space] + Myo-Inositol [extracellular space] <=> H+ [cytosol] + Myo-Inositol [cytosol] | several | - | - | -
Kt1: Potassium transport via uniport (facilitated diffusion) | Potassium [extracellular space] => Potassium [cytosol] | several | - | WP_082593333.1 | -
LEUabc: L-leucine transport via ABC system | ATP [cytosol] + H2O [cytosol] + L-Leucine [extracellular space] => ADP [cytosol] + H+ [cytosol] + L-Leucine [cytosol] + Phosphate [cytosol] | several | - | WP_055679804.1 and WP_055679805.1 and WP_055679806.1 and WP_056942636.1 and WP_056942670.1 | -
LEUt2r: L leucine reversible transport via proton symport | H+ [extracellular space] + L-Leucine [extracellular space] <=> H+ [cytosol] + L-Leucine [cytosol] | several | - | WP_056942712.1 | -
LMN2abc: Laminoribiose transport via ABC-transporter | ATP [cytosol] + H2O [cytosol] + Laminaribiose [extracellular space] => ADP [cytosol] + H+ [cytosol] + Phosphate [cytosol] + Laminaribiose [cytosol] | several | - | - | -
LYSt3r: L lysine transport out via proton antiport reversible | L-Lysine [cytosol] + H+ [extracellular space] => H+ [cytosol] + L-Lysine [extracellular space] | several | - | WP_056942382.1 | -
MALTHPabc | ATP [cytosol] + H2O [cytosol] + Maltoheptaose [extracellular space] => ADP [cytosol] + H+ [cytosol] + Maltoheptaose [cytosol] + Phosphate [cytosol] | several | - | - | -
METabc: L-methionine transport via ABC system | ATP [cytosol] + H2O [cytosol] + L-Methionine [extracellular space] => ADP [cytosol] + H+ [cytosol] + L-Methionine [cytosol] + Phosphate [cytosol] | several | - | (WP_055679682.1 and WP_056942540.1 and WP_056942541.1) or (WP_056942232.1 and WP_056942256.1 and WP_056942380.1) or (WP_056942744.1 and WP_056942964.1 and WP_056942970.1) | -
METSabc: L methionine S oxide transport via ABC system | ATP [cytosol] + H2O [cytosol] + L Methionine S oxide [extracellular space] => ADP [cytosol] + H+ [cytosol] + Phosphate [cytosol] + L Methionine S oxide [cytosol] | several | - | (WP_055679682.1 and WP_056942540.1 and WP_056942541.1) or (WP_056942744.1 and WP_056942964.1 and WP_056942970.1) | -
METSRabc: L methionine R oxide transport via ABC system | ATP [cytosol] + H2O [cytosol] + L methionine R oxide [extracellular space] => ADP [cytosol] + H+ [cytosol] + Phosphate [cytosol] + L methionine R oxide [cytosol] | several | - | (WP_055679682.1 and WP_056942540.1 and WP_056942541.1) or (WP_056942744.1 and WP_056942964.1 and WP_056942970.1) | -
MG2abc: Magnesium transport via ABC system | ATP [cytosol] + H2O [cytosol] + Magnesium [extracellular space] => ADP [cytosol] + H+ [cytosol] + Magnesium [cytosol] + Phosphate [cytosol] | several | 3.6.3.2 | WP_056941772.1 | -
MNt2: Manganese transport in via proton symport | H+ [extracellular space] + Mn2+ [extracellular space] => H+ [cytosol] + Mn2+ [cytosol] | several | - | WP_056942618.1 | -
MOBDabc: Molybdate transport via ABC system | ATP [cytosol] + H2O [cytosol] + Molybdate [extracellular space] => ADP [cytosol] + H+ [cytosol] + Molybdate [cytosol] + Phosphate [cytosol] | several | 3.6.3.29 | WP_056941591.1 and WP_056941592.1 and WP_082593169.1 | -
MSO3abc: Methanesulfonate transport via ABC system | ATP [cytosol] + H2O [cytosol] + Methanesulfonate [extracellular space] => ADP [cytosol] + H+ [cytosol] + Methanesulfonate [cytosol] + Phosphate [cytosol] | several | - | - | -
NAt3_2: Sodium proton antiporter (H:NA is 2) | Sodium [cytosol] + 2 H+ [extracellular space] => 2 H+ [cytosol] + Sodium [extracellular space] | several | - | WP_056942682.1 or WP_056943055.1 | -
NIabc: Nickel transport via ABC system | ATP [cytosol] + H2O [cytosol] + Nickel [extracellular space] => ADP [cytosol] + H+ [cytosol] + Nickel [cytosol] + Phosphate [cytosol] | several | 3.6.3.24 | WP_054660923.1 or (WP_054660923.1 and WP_056942211.1) | -
NO2t3: Nitrite transport out via proton antiport | Nitrite [cytosol] + H+ [extracellular space] => H+ [cytosol] + Nitrite [extracellular space] | several | - | WP_056941607.1 | -
NO3t7: Nitrate transport in via nitrite antiport | Nitrite [cytosol] + Nitrate [extracellular space] => Nitrate [cytosol] + Nitrite [extracellular space] | several | - | WP_056941607.1 | -
OCDCAt2pp: Octadecanoate transport via proton symport | H+ [periplasm] + Octadecanoate (n-C18:0) [periplasm] => H+ [cytosol] + Octadecanoate (n-C18:0) [cytosol] | several | - | - | -
OCDCEAt2pp: Octadecenoate transport via proton symport | H+ [periplasm] + Octadecenoate (n-C18:1) [periplasm] => H+ [cytosol] + Octadecenoate (n-C18:1) [cytosol] | several | - | - | -
PDIMAT: Pdima translocase | Phthiocerol dimycocerosate A (Mtb) [cytosol] => Phthiocerol dimycocerosate A (Mtb) [extracellular space] | several | - | - | -
PIabc: Phosphate transport via ABC system | ATP [cytosol] + H2O [cytosol] + Phosphate [extracellular space] => ADP [cytosol] + H+ [cytosol] + 2 Phosphate [cytosol] | several | 3.6.3.27 | WP_056942441.1 or (WP_054660611.1 and WP_056942441.1 and WP_056942774.1 and WP_056942775.1) | -
PROabc: L-proline transport via ABC system | ATP [cytosol] + H2O [cytosol] + L-Proline [extracellular space] => ADP [cytosol] + H+ [cytosol] + Phosphate [cytosol] + L-Proline [cytosol] | several | - | WP_056942285.1 and WP_056942286.1 | -
RIBabc: D-ribose transport via ABC system | ATP [cytosol] + H2O [cytosol] + D-Ribose [extracellular space] => ADP [cytosol] + H+ [cytosol] + Phosphate [cytosol] + D-Ribose [cytosol] | several | 3.6.3.17 | WP_054660715.1 and WP_056941950.1 | -
RIBFLVt2: Riboflavin transport in via proton symport | H+ [extracellular space] + Riboflavin [extracellular space] => H+ [cytosol] + Riboflavin [cytosol] | several | - | WP_082593139.1 | -
SERt2r: L serine reversible transport via proton symport | H+ [extracellular space] + L-Serine [extracellular space] <=> H+ [cytosol] + L-Serine [cytosol] | several | - | WP_056942281.1 or WP_056942905.1 | -
SKMt2 | H+ [extracellular space] + Shikimate [extracellular space] <=> H+ [cytosol] + Shikimate [cytosol] | several | - | WP_056942245.1 | -
SPMDabc: Spermidine transport via ABC system | ATP [cytosol] + H2O [cytosol] + Spermidine [extracellular space] => ADP [cytosol] + H+ [cytosol] + Phosphate [cytosol] + Spermidine [cytosol] | several | 3.6.3.31 | WP_056941957.1 and WP_056941958.1 and WP_056941959.1 and WP_056941960.1 | -
SUCCt2b: Succinate efflux via proton symport | H+ [cytosol] + Succinate [cytosol] => H+ [extracellular space] + Succinate [extracellular space] | several | - | - | -
SUCpts: Sucrose transport via PEP:Pyr PTS | Phosphoenolpyruvate [cytosol] + Sucrose [extracellular space] => Pyruvate [cytosol] + Sucrose 6-phosphate [cytosol] | several | - | WP_056942376.1 | -
THMabc: Thiamine transport via ABC system | ATP [cytosol] + H2O [cytosol] + Thiamin [extracellular space] => ADP [cytosol] + H+ [cytosol] + Phosphate [cytosol] + Thiamin [cytosol] | several | - | - | -
TTDCAt2pp: Tetradecanoate transport via proton symport | H+ [periplasm] + Tetradecanoate (n-C14:0) [periplasm] => H+ [cytosol] + Tetradecanoate (n-C14:0) [cytosol] | several | - | - | -
URAt2: Uracil transport in via proton symport | H+ [extracellular space] + Uracil [extracellular space] => H+ [cytosol] + Uracil [cytosol] | several | - | WP_056942079.1 | -
URATEt_1: Urate permease | H+ [extracellular space] + Urate [extracellular space] <=> H+ [cytosol] + Urate [cytosol] | several | - | WP_056942796.1 | -
VALabc: L-valine transport via ABC system | ATP [cytosol] + H2O [cytosol] + L-Valine [extracellular space] => ADP [cytosol] + H+ [cytosol] + Phosphate [cytosol] + L-Valine [cytosol] | several | - | WP_055679804.1 and WP_055679805.1 and WP_055679806.1 and WP_056942636.1 and WP_056942670.1 | -
VALt2r: L valine reversible transport via proton symport | H+ [extracellular space] + L-Valine [extracellular space] <=> H+ [cytosol] + L-Valine [cytosol] | several | - | WP_056942712.1 | -
XANt2: Xanthine transport in via proton symport | H+ [extracellular space] + Xanthine [extracellular space] => H+ [cytosol] + Xanthine [cytosol] | several | - | WP_054660186.1 or WP_056942796.1 | -
XYL3abc: Xylotriose ABC transport | ATP [cytosol] + H2O [cytosol] + Xylotriose [extracellular space] => ADP [cytosol] + H+ [cytosol] + Phosphate [cytosol] + Xylotriose [cytosol] | several | - | - | -
XYLBabc: Xylobiose ABC transport | ATP [cytosol] + H2O [cytosol] + Xylobiose [extracellular space] => ADP [cytosol] + H+ [cytosol] + Phosphate [cytosol] + Xylobiose [cytosol] | several | - | - | -
XYLt2: D-xylose transport in via proton symport | H+ [extracellular space] + D-Xylose [extracellular space] => H+ [cytosol] + D-Xylose [cytosol] | several | - | WP_056942878.1 | -
Cuabc: Copper transport via ABC system | ATP [cytosol] + H2O [cytosol] + Cu2+ [extracellular space] => ADP [cytosol] + Cu2+ [cytosol] + H+ [cytosol] + Phosphate [cytosol] | several | 3.6.3.4 | - | -
Cut1: Copper export via ATPase | ATP [cytosol] + Cu2+ [cytosol] + H2O [cytosol] => ADP [cytosol] + H+ [cytosol] + Phosphate [cytosol] + Cu2+ [extracellular space] | several | 3.6.3.4 | WP_056942035.1 or WP_082593307.1 | -
ZN2t4: Zinc transport out via antiport | Zinc [cytosol] + H+ [extracellular space] + Potassium [extracellular space] => H+ [cytosol] + Potassium [cytosol] + Zinc [extracellular space] | several | - | WP_054659393.1 | -
ZNabc: Zinc transport via ABC system | ATP [cytosol] + H2O [cytosol] + Zinc [extracellular space] => ADP [cytosol] + H+ [cytosol] + Phosphate [cytosol] + Zinc [cytosol] | several | 3.6.3.5 | - | -

Genes: WP_055679804.1, WP_055679805.1, WP_055679806.1, WP_056942636.1, WP_056942670.1, WP_056943197.1, WP_056942030.1, WP_056942395.1, WP_056942265.1, WP_056942288.1, WP_054659393.1, WP_056942285.1, WP_056942286.1, WP_054660040.1, WP_056942763.1, WP_056942764.1, WP_056942765.1, WP_054659459.1, WP_056942101.1, WP_056942177.1, WP_054660148.1, WP_056942080.1, WP_056942035.1, WP_082593307.1, WP_056942281.1, WP_056942905.1, WP_056942015.1, WP_056942016.1, WP_056942017.1, WP_056942168.1, WP_056941598.1, WP_056941805.1, WP_056942827.1, WP_054659376.1, WP_054660529.1, WP_056941604.1, WP_055679643.1, WP_054659479.1, WP_054659220.1, WP_056941976.1, WP_056942744.1, WP_054659293.1, WP_054659295.1, WP_056942013.1, WP_056942899.1, WP_056942717.1, WP_056942718.1, WP_056942719.1, WP_056942720.1, WP_056941808.1, WP_056942386.1, WP_054659489.1, WP_056941937.1, WP_056941938.1, WP_056942944.1, WP_055679759.1, WP_056942712.1, WP_082593333.1, WP_056942382.1, WP_055679682.1, WP_056942540.1, WP_056942541.1, WP_056942232.1, WP_056942256.1, WP_056942380.1, WP_056942964.1, WP_056942970.1, WP_056941772.1, WP_056942618.1, WP_056941591.1, WP_056941592.1, WP_082593169.1, WP_056942682.1, WP_056943055.1, WP_054660923.1, WP_056942211.1, WP_056941607.1, WP_056942441.1, WP_054660611.1, WP_056942774.1, WP_056942775.1, WP_054660715.1, WP_056941950.1, WP_082593139.1, WP_056942245.1, WP_056941957.1, WP_056941958.1, WP_056941959.1, WP_056941960.1, WP_056942376.1, WP_056942079.1, WP_056942796.1, WP_054660186.1, WP_056942878.1